MapMan bin: RNA processing > organelle machinery > RNA modification > C-to-U RNA editing > PPR-type RNA editing factor activities > RNA editing factor (DOT4)
Species: Chenopodium quinoa
Database: MapMan bin assignment (PLAZA 5.0)
Identifier: 16.11.3.3.4.59
Parent bin: RNA processing > organelle machinery > RNA modification > C-to-U RNA editing > PPR-type RNA editing factor activities

Genes assigned to this bin (2):
- LOC110691491 (pentatricopeptide repeat-containing protein DOT4, chloroplastic-like)
- LOC110736183 (pentatricopeptide repeat-containing protein DOT4, chloroplastic-like)
